XMP biosynthesis via de novo pathway in Brumicola pallidula DSM 14239 = ACAM 615

Class: Purine metabolism. Proteins placed by automatic annotation (unreviewed entries).

Sub-pathway: XMP from IMP
Step 1 of 1: IMP dehydrogenase (EC 1.1.1.205). Genes: guaB (GPAL_1048, K6ZC51)
  IMP + NAD(+) + H2O = XMP + NADH + H(+) [RHEA:11708]
